L-leucine biosynthesis in Methanosarcina barkeri 3

Class: Amino-acid biosynthesis. Proteins placed by automatic annotation (unreviewed entries).

Sub-pathway: L-leucine from 3-methyl-2-oxobutanoate
Step 2 of 4: 3-isopropylmalate dehydratase (EC 4.2.1.33). Genes: leuD (MSBR3_1018, A0A0E3SJ57), leuC (MSBR3_1073, A0A0E3SJ86), leuC (MSBR3_1673, A0A0E3SKF0), leuD (MSBR3_2221, A0A0E3WXB5)
  (2R,3S)-3-isopropylmalate = (2S)-2-isopropylmalate [RHEA:32287]
Step 4 of 4: branched-chain-amino-acid transaminase (EC 2.6.1.42). Genes: ilvE (MSBR3_3099, A0A0E3SPL8)
  L-isoleucine + 2-oxoglutarate = (S)-3-methyl-2-oxopentanoate + L-glutamate [RHEA:24801]
  L-valine + 2-oxoglutarate = 3-methyl-2-oxobutanoate + L-glutamate [RHEA:24813]
  L-leucine + 2-oxoglutarate = 4-methyl-2-oxopentanoate + L-glutamate [RHEA:18321]
